Lipopolysaccharide biosynthesis in Gluconacetobacter azotocaptans

Class: Bacterial outer membrane biogenesis. Proteins placed by automatic annotation (unreviewed entries).

Member: 3-deoxy-8-phosphooctulonate synthase (EC 2.5.1.55). Genes: kdsA (HLH34_13265, A0A7W4PET6)
  D-arabinose 5-phosphate + phosphoenolpyruvate + H2O = 3-deoxy-alpha-D-manno-2-octulosonate-8-phosphate + phosphate [RHEA:14053]
